RNA processing > organelle machinery > pre-mRNA splicing > plastidial RNA splicing > group-II intron splicing > basal splicing factor (WTF1)
Saccharum spontaneum, MapMan bin assignment (PLAZA 5.0)

Identifier: 16.11.4.1.1.4
Parent bin: RNA processing > organelle machinery > pre-mRNA splicing > plastidial RNA splicing > group-II intron splicing

Genes assigned to this bin (4):
Sspon.07G0021450-1P, Sspon.07G0021450-2C, Sspon.07G0021450-1B, Sspon.07G0021450-3D
